Lipid metabolism > glycerolipid biosynthesis > phosphatidylethanolamine > mitochondrial phosphatidylserine decarboxylation pathway > membrane juxtaposition-dependent route > MICOS complex
Physcomitrium patens, MapMan bin assignment (PLAZA 5.0)

Identifier: 5.2.4.3.2.1
Parent bin: Lipid metabolism > glycerolipid biosynthesis > phosphatidylethanolamine > mitochondrial phosphatidylserine decarboxylation pathway > membrane juxtaposition-dependent route
Child terms with annotated genes: Lipid metabolism > glycerolipid biosynthesis > phosphatidylethanolamine > mitochondrial phosphatidylserine decarboxylation pathway > membrane juxtaposition-dependent route > MICOS complex > component Mic60 (1); Lipid metabolism > glycerolipid biosynthesis > phosphatidylethanolamine > mitochondrial phosphatidylserine decarboxylation pathway > membrane juxtaposition-dependent route > MICOS complex > component Mic10 (4); Lipid metabolism > glycerolipid biosynthesis > phosphatidylethanolamine > mitochondrial phosphatidylserine decarboxylation pathway > membrane juxtaposition-dependent route > MICOS complex > component DGS1 (2)

Lipid metabolism > glycerolipid biosynthesis > phosphatidylethanolamine > mitochondrial phosphatidylserine decarboxylation pathway > membrane juxtaposition-dependent route > MICOS complex > component Mic60 (1):
- LOC112280180 (MICOS complex subunit MIC60, mitochondrial)

Lipid metabolism > glycerolipid biosynthesis > phosphatidylethanolamine > mitochondrial phosphatidylserine decarboxylation pathway > membrane juxtaposition-dependent route > MICOS complex > component Mic10 (4):
LOC112282305, LOC112283828, LOC112293127, Pp3c10_17510

Lipid metabolism > glycerolipid biosynthesis > phosphatidylethanolamine > mitochondrial phosphatidylserine decarboxylation pathway > membrane juxtaposition-dependent route > MICOS complex > component DGS1 (2):
- LOC112274684 (protein DGS1, mitochondrial)
- LOC112279342 (protein DGS1, mitochondrial)
